Hexose metabolism in Tenebrio molitor

Class: Carbohydrate metabolism. Proteins placed by automatic annotation (unreviewed entries).

Member: hexokinase (EC 2.7.1.1); glucokinase (EC 2.7.1.2). Genes: GEV33_009634 (A0A8J6L9I1)
  D-glucose + ATP = D-glucose 6-phosphate + ADP + H(+) [RHEA:17825]
  a D-hexose + ATP = a D-hexose 6-phosphate + ADP + H(+) [RHEA:22740]
  D-fructose + ATP = D-fructose 6-phosphate + ADP + H(+) [RHEA:16125]
  D-mannose + ATP = D-mannose 6-phosphate + ADP + H(+) [RHEA:11028]
